Organism: Populus trichocarpa
Source: MapMan bin assignment (PLAZA 5.0)

Factor (8):
LOC18095512 LOC18098273 LOC7459979 LOC7472357 LOC7473469 LOC7477225 LOC7480753 LOC7495288

Factor (9):
LOC112326102 LOC112328840 LOC18095872 LOC18105741 LOC18107095 LOC18109833 LOC18109834 LOC7454395 LOC7487102

Factor (6):
LOC7462503, LOC7493489, LOC7482390, LOC7462679, LOC18098784, LOC7473293

PPR-type factor activities (67):
- LOC7472585 (putative pentatricopeptide repeat-containing protein At5g08490)
- LOC7463661 (pentatricopeptide repeat-containing protein At3g22150, chloroplastic)
- LOC7464096 (pentatricopeptide repeat-containing protein At1g80270, mitochondrial)
- LOC18094493 (pentatricopeptide repeat-containing protein At5g13270, chloroplastic)
- LOC18106573 (pentatricopeptide repeat-containing protein At3g14330)
- Potri.013G129500
- LOC18101162 (pentatricopeptide repeat-containing protein ELI1, chloroplastic)
- LOC7470200 (pentatricopeptide repeat-containing protein DOT4, chloroplastic)
- LOC7455408 (pentatricopeptide repeat-containing protein At2g34370, mitochondrial)
- LOC18097650 (pentatricopeptide repeat-containing protein At3g02330, mitochondrial)
- LOC7491935 (putative pentatricopeptide repeat-containing protein At3g11460, mitochondrial)
- LOC7462491 (pentatricopeptide repeat-containing protein At3g18020)
- LOC7479714 (jacalin-related lectin 3)
- LOC7478377 (pentatricopeptide repeat-containing protein At1g15510, chloroplastic)
- LOC18096699 (putative pentatricopeptide repeat-containing protein At3g15930)
- LOC18104981 (pentatricopeptide repeat-containing protein At2g15690, mitochondrial)
- LOC18101836 (pentatricopeptide repeat-containing protein At4g15720)
- LOC7495830 (pentatricopeptide repeat-containing protein At4g14050, mitochondrial)
- LOC7488898 (pentatricopeptide repeat-containing protein At2g45350, chloroplastic)
- LOC7484690 (pentatricopeptide repeat-containing protein At5g55740, chloroplastic)
- LOC7462953 (pentatricopeptide repeat-containing protein At2g20540)
- LOC18098560 (putative pentatricopeptide repeat-containing protein At1g56570)
- LOC7489107 (pentatricopeptide repeat-containing protein At4g21300)
- LOC7492447 (pentatricopeptide repeat-containing protein At3g09040, mitochondrial)
- LOC7474183 (pentatricopeptide repeat-containing protein At3g22690)
- LOC7498075 (pentatricopeptide repeat-containing protein At4g14850)
- LOC18099514 (pentatricopeptide repeat-containing protein At4g18520, chloroplastic)
- LOC7479672 (pentatricopeptide repeat-containing protein At1g80270, mitochondrial)
- LOC7497982 (pentatricopeptide repeat-containing protein At5g19020, mitochondrial)
- LOC7479704 (pentatricopeptide repeat-containing protein At1g25360)
- LOC7484605 (pentatricopeptide repeat-containing protein At4g32430, mitochondrial)
- LOC18098439 (pentatricopeptide repeat-containing protein At5g66520)
- LOC7484408 (pentatricopeptide repeat-containing protein At4g38010)
- LOC7486675 (pentatricopeptide repeat-containing protein At1g10910, chloroplastic)
- LOC7474982 (pentatricopeptide repeat-containing protein At1g62260, mitochondrial)
- LOC112326961 (pentatricopeptide repeat-containing protein At2g15690, mitochondrial)
- LOC7464709 (pentatricopeptide repeat-containing protein At3g12770)
- LOC7481515 (pentatricopeptide repeat-containing protein At3g46790, chloroplastic)
- LOC7462011 (uncharacterized LOC7462011)
- LOC7470747 (putative pentatricopeptide repeat-containing protein At5g59200, chloroplastic)
- LOC7458930 (pentatricopeptide repeat-containing protein At2g35030, mitochondrial)
- LOC7466747 (pentatricopeptide repeat-containing protein At2g13600)
- LOC7461581 (pentatricopeptide repeat-containing protein At1g59720, chloroplastic/mitochondrial)
- LOC7457416 (pentatricopeptide repeat-containing protein At5g08510)
- LOC18096625 (pentatricopeptide repeat-containing protein At1g10910, chloroplastic)
- LOC7459490 (putative pentatricopeptide repeat-containing protein At3g25060, mitochondrial)
- LOC7481585 (pentatricopeptide repeat-containing protein At2g02980, chloroplastic)
- LOC7478889 (putative pentatricopeptide repeat-containing protein At1g56570)
- LOC7456305 (pentatricopeptide repeat-containing protein At5g08305)
- LOC7488067 (pentatricopeptide repeat-containing protein At5g06540)
- LOC7476867 (pentatricopeptide repeat-containing protein At3g63370, chloroplastic)
- LOC7468568 (pentatricopeptide repeat-containing protein At2g29760, chloroplastic)
- LOC18104611 (putative pentatricopeptide repeat-containing protein At5g09950)
- LOC7460260 (pentatricopeptide repeat-containing protein At1g80270, mitochondrial)
- LOC7487029 (pentatricopeptide repeat-containing protein At2g22410, mitochondrial)
- LOC112324319 (putative pentatricopeptide repeat-containing protein At1g64310)
- LOC7488600 (uncharacterized LOC7488600)
- LOC18105051 (pentatricopeptide repeat-containing protein At2g44880)
- LOC7475603 (pentatricopeptide repeat-containing protein At3g49170, chloroplastic)
- LOC7464642 (pentatricopeptide repeat-containing protein At2g42920, chloroplastic)
- LOC7462933 (pentatricopeptide repeat-containing protein At1g08070, chloroplastic)
- LOC7478495 (pentatricopeptide repeat-containing protein At1g05750, chloroplastic)
- LOC7455688 (pentatricopeptide repeat-containing protein At5g48910)
- LOC18098168 (pentatricopeptide repeat-containing protein At2g03880, mitochondrial)
- LOC7460274 (pentatricopeptide repeat-containing protein At1g11290, chloroplastic)
- LOC7465970 (pentatricopeptide repeat-containing protein At4g30700)
- LOC7484008 (putative pentatricopeptide repeat-containing protein At5g52630)

Co-factor (1):
LOC7464534

MapMan bin: RNA processing > organelle machinery > RNA modification > C-to-U RNA editing
Identifier: 16.11.3.3
Parent bin: RNA processing > organelle machinery > RNA modification
Child terms with annotated genes: RNA processing > organelle machinery > RNA modification > C-to-U RNA editing > RNA editing factor (MORF) (8); RNA processing > organelle machinery > RNA modification > C-to-U RNA editing > RNA editing factor (ORRM) (9); RNA processing > organelle machinery > RNA modification > C-to-U RNA editing > RNA editing factor (OZ) (6); RNA processing > organelle machinery > RNA modification > C-to-U RNA editing > PPR-type RNA editing factor activities (67); RNA processing > organelle machinery > RNA modification > C-to-U RNA editing > RNA editing co-factor (WTG1) (1)
